# Cyanoamino acid metabolism - Phyllobacterium meliloti
KEGG pathway pmel00460
Organism: Phyllobacterium meliloti (Prokaryotes > Bacteria > Alphaproteobacteria > Phyllobacterium)
Projected from a reference pathway through KEGG orthologs, so not all of it need apply to this organism.
Only part of this genome's gene assignments is listed here.
Class: Metabolism > Metabolism of other amino acids

Reactions
* Glycine <=> L-Serine. 5,10-Methylenetetrahydrofolate + Glycine + H2O <=> Tetrahydrofolate + L-Serine (R00945, EC 2.1.2.1). Catalysed by glycine hydroxymethyltransferase: LLE53_008050.
